16S rRNA modification in Nodosilinea sp. E11

Genome GCF_032813545.1 (Cyanobacteriota); 10 of 16 orthologous groups present.

- RsmA, 16S rRNA A1518 and A1519 N6-dimethyltransferase RsmA/KsgA/DIM1 (COG0030; EC 2.1.1.182): RRF56_RS16570 (WP_317034286.1, 279 aa)
  adenosine(1518)/adenosine(1519) in 16S rRNA + 4 S-adenosyl-L-methionine = N(6)-dimethyladenosine(1518)/N(6)-dimethyladenosine(1519) in 16S rRNA + 4 S-adenosyl-L-homocysteine + 4 H(+)
- RsmB, 16S rRNA C967 or C1407 C5-methylase, RsmB/RsmF family (COG0144; EC 2.1.1.176): RRF56_RS16615 (WP_317034295.1, 330 aa), RRF56_RS22250 (WP_317035335.1, 465 aa)
  cytidine(967) in 16S rRNA + S-adenosyl-L-methionine = 5-methylcytidine(967) in 16S rRNA + S-adenosyl-L-homocysteine + H(+)
- RsmD, 16S rRNA G966 N2-methylase RsmD (COG0742; EC 2.1.1.171): RRF56_RS07690 (WP_317037052.1, 187 aa)
  guanosine(966) in 16S rRNA + S-adenosyl-L-methionine = N(2)-methylguanosine(966) in 16S rRNA + S-adenosyl-L-homocysteine + H(+)
- RsmE, 16S rRNA U1498 N3-methylase RsmE (COG1385; EC 2.1.1.193): RRF56_RS10965 (WP_317037681.1, 239 aa)
  uridine(1498) in 16S rRNA + S-adenosyl-L-methionine = N(3)-methyluridine(1498) in 16S rRNA + S-adenosyl-L-homocysteine + H(+)
- RsmG, 16S rRNA G527 N7-methylase RsmG (COG0357; EC 2.1.1.170): RRF56_RS16675 (WP_317034307.1, 245 aa)
  guanosine(527) in 16S rRNA + S-adenosyl-L-methionine = N(7)-methylguanosine(527) in 16S rRNA + S-adenosyl-L-homocysteine
- RmsH, 16S rRNA C1402 N4-methylase RsmH (COG0275; EC 2.1.1.199): RRF56_RS19760 (WP_317034871.1, 287 aa)
  cytidine(1402) in 16S rRNA + S-adenosyl-L-methionine = N(4)-methylcytidine(1402) in 16S rRNA + S-adenosyl-L-homocysteine + H(+)
- RsmI, 16S rRNA C1402 (ribose-2'-O) methylase RsmI (COG0313; EC 2.1.1.198): RRF56_RS14740 (WP_317033925.1, 292 aa)
  cytidine(1402) in 16S rRNA + S-adenosyl-L-methionine = 2'-O-methylcytidine(1402) in 16S rRNA + S-adenosyl-L-homocysteine + H(+)
- RimM, 16S rRNA maturation factor RimM (COG0806): RRF56_RS09705 (WP_317037440.1, 191 aa)
- RsuA, 16S rRNA U516 or 23S rRNA U2605 pseudouridylate synthase RsuA (COG1187; EC 5.4.99.19): RRF56_RS16130 (WP_317034198.1, 198 aa), RRF56_RS17230 (WP_317034391.1, 261 aa)
  uridine(516) in 16S rRNA = pseudouridine(516) in 16S rRNA
- YbeY, 16S rRNA maturation RNase YbeY (COG0319): RRF56_RS23545 (WP_317035588.1, 170 aa)
Not found in this genome: RsmC (COG2813), IMP4 (COG2136), Nop10 (COG2260), Tsr3 (COG2042), GAR1 (COG3277), RlmE (COG0293)
